UMP biosynthesis via de novo pathway in Oryzicola mucosus

Class: Pyrimidine metabolism. Proteins placed by automatic annotation (unreviewed entries).

Sub-pathway: (S)-dihydroorotate from bicarbonate
Step 1 of 3: carbamoyl-phosphate synthase (glutamine-hydrolyzing) (EC 6.3.5.5); glutaminase (EC 3.5.1.2). Genes: carA (ICI42_08080, A0A8J6TYF3)
  hydrogencarbonate + L-glutamine + 2 ATP + H2O = carbamoyl phosphate + L-glutamate + 2 ADP + phosphate + 2 H(+) [RHEA:18633]
  L-glutamine + H2O = L-glutamate + NH4(+) [RHEA:15889]
Step 1 of 3: carbamoyl-phosphate synthase (glutamine-hydrolyzing) (EC 6.3.5.5); carbamoyl-phosphate synthase (ammonia) (EC 6.3.4.16). Genes: carB (ICI42_08060, A0A8J6Q1D0)
  hydrogencarbonate + L-glutamine + 2 ATP + H2O = carbamoyl phosphate + L-glutamate + 2 ADP + phosphate + 2 H(+) [RHEA:18633]
  hydrogencarbonate + NH4(+) + 2 ATP = carbamoyl phosphate + 2 ADP + phosphate + 2 H(+) [RHEA:18029]
Step 2 of 3: aspartate carbamoyltransferase (EC 2.1.3.2). Genes: pyrB (ICI42_16890, A0A8J6PMY4)
  carbamoyl phosphate + L-aspartate = N-carbamoyl-L-aspartate + phosphate + H(+) [RHEA:20013]

Sub-pathway: orotate from (S)-dihydroorotate (quinone route)
Step 1 of 1: dihydroorotate dehydrogenase (quinone) (EC 1.3.5.2). Genes: pyrD (ICI42_01020, A0A8J6PTK9)
  (S)-dihydroorotate + a quinone = orotate + a quinol [RHEA:30187]

Sub-pathway: UMP from orotate
Step 1 of 2: orotate phosphoribosyltransferase (EC 2.4.2.10). Genes: pyrE (ICI42_14365, A0A8J6U2N3)
  orotidine 5'-phosphate + diphosphate = orotate + 5-phospho-alpha-D-ribose 1-diphosphate [RHEA:10380]
Step 2 of 2: orotidine-5'-phosphate decarboxylase (EC 4.1.1.23). Genes: pyrF (ICI42_02975, A0A8J6PR66)
  orotidine 5'-phosphate + H(+) = UMP + CO2 [RHEA:11596]

Not placed at a step:
Member. Genes: pyrD (ICI42_21495, A0A8J6U1Q7)
  (S)-dihydroorotate + A = orotate + AH2 [RHEA:18073]
